L-homocysteine biosynthesis in Winogradskyella arenosi

Class: Amino-acid biosynthesis. Proteins placed by automatic annotation (unreviewed entries).

Sub-pathway: L-homocysteine from S-adenosyl-L-homocysteine
Step 1 of 1: adenosylhomocysteinase (EC 3.13.2.1). Genes: ahcY (DFQ08_101655, A0A368ZMQ8)
  S-adenosyl-L-homocysteine + H2O = L-homocysteine + adenosine [RHEA:21708]
